Oxidative phosphorylation in Prunella fulvescens

Class: Energy metabolism. Proteins placed by automatic annotation (unreviewed entries).

Other members. Genes: Cox7c (PRUFUL_R05563, A0A7L2ZIM9), Cox5a (PRUFUL_R00853, A0A7L2ZIN7), Cox4i1 (PRUFUL_R06771, A0A7L3A301), Cox7b (PRUFUL_R08396, A0A7L3A7V3), Cox6a1 (PRUFUL_R08082, A0A7L3A9Y5)
